Glutathione biosynthesis in Ancylobacter rudongensis

Class: Sulfur metabolism. Proteins placed by automatic annotation (unreviewed entries).

Sub-pathway: glutathione from L-cysteine and L-glutamate
Step 2 of 2: glutathione synthase (EC 6.3.2.3). Genes: gshB (SAMN05660859_2517, A0A1G4SUD8)
  gamma-L-glutamyl-L-cysteine + glycine + ATP = glutathione + ADP + phosphate + H(+) [RHEA:13557]
